Ligand: nrg3b
Organism: Danio rerio

Receptors in cell-cell communication lists:
erbb4b: listed by CellChatDB, ConnectomeDB2025; NRG signalling; secreted signaling; KEGG: mmu04012; inferred from the human pair; PMID 9275162, 9772300
egfra: listed by ConnectomeDB2025; inferred from the human pair; PMID 9772300
erbb2: listed by ConnectomeDB2025; inferred from the human pair; PMID 9772300
erbb2+erbb4a: listed by CellChatDB; NRG signalling; secreted signaling; KEGG: mmu04012
erbb2+erbb4b: listed by CellChatDB; NRG signalling; secreted signaling; KEGG: mmu04012
erbb2+si:ch73-383l1.1: listed by CellChatDB; NRG signalling; secreted signaling; KEGG: mmu04012
erbb3a: listed by ConnectomeDB2025; inferred from the human pair; PMID 9772300
erbb4a: listed by CellChatDB; NRG signalling; secreted signaling; KEGG: mmu04012
si:ch73-383l1.1: listed by CellChatDB; NRG signalling; secreted signaling; KEGG: mmu04012